Circadian entrainment - Camelus ferus (Wild Bactrian camel)
KEGG pathway cfr04713
Organism: Camelus ferus (Wild Bactrian camel) (Eukaryotes > Animals > Mammals > Artiodactyla)
Derived from the reference map by orthology, which does not show that the pathway is active here.
Class: Organismal Systems > Environmental adaptation

## Interactions and regulation (reference wiring, genes placed by orthology)
  ITPR1/ITPR3 is linked to NOS1 and CALML6 group (CALML6, CALM2, CALM1, CALM3, CALML4, 102518712 [CALM]) via Calcium cation.
  CALML6 group activates CAMK2B group (CAMK2B, CAMK2A, CAMK2D, CAMK2G).
  CAMK2B group activates NOS1 by phosphorylation.
  CAMK2B group indirectly activates MAPK1/MAPK3.
  NOS1 is linked to MAPK1/MAPK3 and RASD1 via Nitric oxide.
  NOS1 binds C21H1orf226.
  C21H1orf226 binds RASD1.
  RASD1 activates GNAI3 group (GNAI3, GNAI1, GNAI2, GNAO1, GNB1, GNB2, GNB3, GNB4, GNB5, GNG2, GNG3, GNG4, GNG5, GNG7, GNG8, GNG10, GNG11, GNG14, GNG12, GNG13, GNGT1, GNGT2, 116660433 [GNG4]).
  GNAI3 group indirectly activates MAPK1/MAPK3.
  MAPK1/MAPK3 activates RPS6KA5 by phosphorylation.
  RPS6KA5 activates CREB1 by phosphorylation.
  CREB1 induces expression of PER1/PER2/PER3 and FOS.
  RYR1/RYR2/RYR3 is linked to NOS1 and CALML6 group via Calcium cation.
  L-Glutamate is linked to GRIA1 group (GRIA1, GRIA2, GRIA3, GRIA4) and GRIN1 group (GRIN1, GRIN2A, GRIN2B, GRIN2C, GRIN2D) (relation type not given).
  GRIN1 group is linked to NOS1 and CALML6 group via Calcium cation.
  GRIN1 group indirectly activates CACNA1G/CACNA1H/CACNA1I.
  CACNA1G/CACNA1H/CACNA1I is linked to NOS1 and CALML6 group via Calcium cation.
  GRIA1 group indirectly activates GRIN1 group.
  GRIN1 group indirectly activates CACNA1C/CACNA1D.
  CACNA1C/CACNA1D is linked to CALML6 group and NOS1 via Calcium cation.
  NOS1 is linked to GUCY1A1 group (GUCY1A1, GUCY1A2, GUCY1B1, 102510749 [GUCY1B]) via Nitric oxide.
  GUCY1A1 group is linked to PRKG1/PRKG2 via 3',5'-Cyclic GMP.
  PRKG1/PRKG2 indirectly activates CREB1.
  ADCYAP1 activates ADCYAP1R1.
  ADCYAP1R1 activates GNB1 group (GNB1, GNB2, GNB3, GNB4, GNB5, GNG2, GNG3, GNG4, GNG5, GNG7, GNG8, GNG10, GNG11, GNG14, GNG12, GNG13, GNGT1, GNGT2, 102509921 [GNAS], 102513869 [GNAS], 116660433 [GNG4]).
  GNB1 group activates ADCY1 group (ADCY1, ADCY2, ADCY3, ADCY4, ADCY5, ADCY6, ADCY7, ADCY8, ADCY9, ADCY10, 102504883 [ADCY10]).
  ADCY1 group is linked to PRKACB/PRKACA via 3',5'-Cyclic AMP.
  PRKACB/PRKACA activates CREB1 by phosphorylation.
  PRKACB/PRKACA indirectly activates RPS6KA5.
  ADCYAP1R1 activates 102509921 [GNAS]/102513869 [GNAS].
  102509921 [GNAS]/102513869 [GNAS] activates ADCY1 group.
  102509921 [GNAS]/102513869 [GNAS] dissociates from GNB2 group (GNB1, GNB2, GNB3, GNB4, GNB5, GNG2, GNG3, GNG4, GNG5, GNG7, GNG8, GNG10, GNG11, GNG14, GNG12, GNG13, GNGT1, GNGT2, 116660433 [GNG4]).
  GNB2 group indirectly activates MAPK1/MAPK3.
  RASD1 indirectly inhibits GNB2 group and PRKACB/PRKACA.
  Melatonin is linked to MTNR1B and MTNR1A (relation type not given).
  MTNR1B activates GNAI1 group (GNAI3, GNAI1, GNAI2, GNB1, GNB2, GNB3, GNB4, GNB5, GNG2, GNG3, GNG4, GNG5, GNG7, GNG8, GNG10, GNG11, GNG14, GNG12, GNG13, GNGT1, GNGT2, 116660433 [GNG4]) and GNAQ group (GNAQ, GNB1, GNB2, GNB3, GNB4, GNB5, GNG2, GNG3, GNG4, GNG5, GNG7, GNG8, GNG10, GNG11, GNG14, GNG12, GNG13, GNGT1, GNGT2, 116660433 [GNG4]).
  GNAI1 group inhibits ADCY1 group.
  GNAQ group activates PLCB3 group (PLCB3, PLCB2, PLCB4, PLCB1).
  PLCB3 group is linked to PRKCA/PRKCB/PRKCG via Diacylglycerol.
  MTNR1A activates GNAI1 group.
  GNAI1 group activates KCNJ3 group (KCNJ3, KCNJ6, KCNJ9, KCNJ5).

## Genes
  CALML6 (102509134): LOW QUALITY PROTEIN: calmodulin-like protein 6 [K02183]
  CALM2 (102512134): calmodulin-2 [K02183]
  CALM1 (102512690): calmodulin-1 [K02183]
  CALM3 (102516816): calmodulin-3 [K02183]
  CALML4 (102517946): calmodulin-like protein 4 isoform X1 [K02183]
  102518712: calmodulin [K02183]
  PER2 (102523986): period circadian protein 2 [K02633]
  PRKCA (102507832): protein kinase C alpha type isoform X1 [K02677; EC 2.7.11.13]
  MTNR1A (102514284): melatonin receptor type 1A [K04285]
  MTNR1B (102518364): melatonin receptor type 1B [K04286]
  PRKACB (102506255): cAMP-dependent protein kinase catalytic subunit beta isoform X1 [K04345; EC 2.7.11.11]
  PRKACA (102508985): cAMP-dependent protein kinase catalytic subunit alpha [K04345; EC 2.7.11.11]
  GNG14 (106729205): putative guanine nucleotide-binding protein G(I)/G(S)/G(O) subunit gamma-14 isoform X3 [K04347]
  GNG12 (106730424): guanine nucleotide-binding protein G(I)/G(S)/G(O) subunit gamma-12 [K04347]
  MAPK1 (102517586): mitogen-activated protein kinase 1 [K04371; EC 2.7.11.24]
  MAPK3 (102521659): mitogen-activated protein kinase 3 [K04371; EC 2.7.11.24]
  FOS (102519397): proto-oncogene c-Fos [K04379]
  RPS6KA5 (102512204): ribosomal protein S6 kinase alpha-5 isoform X1 [K04445; EC 2.7.11.1]
  CAMK2B (102506589): calcium/calmodulin-dependent protein kinase type II subunit beta isoform X1 [K04515; EC 2.7.11.17]
  CAMK2A (102512557): calcium/calmodulin-dependent protein kinase type II subunit alpha isoform X1 [K04515; EC 2.7.11.17]
  CAMK2D (102521522): calcium/calmodulin-dependent protein kinase type II subunit delta isoform X1 [K04515; EC 2.7.11.17]
  CAMK2G (102522167): calcium/calmodulin-dependent protein kinase type II subunit gamma isoform X1 [K04515; EC 2.7.11.17]
  GNAO1 (102503533): guanine nucleotide-binding protein G(o) subunit alpha [K04534]
  GNB1 (102508170): guanine nucleotide-binding protein G(I)/G(S)/G(T) subunit beta-1 [K04536]
  GNB2 (102508739): guanine nucleotide-binding protein G(I)/G(S)/G(T) subunit beta-2 [K04537]
  GNB4 (102522482): guanine nucleotide-binding protein subunit beta-4 [K04538]
  GNB5 (102519051): guanine nucleotide-binding protein subunit beta-5 [K04539]
  GNG3 (102520601): guanine nucleotide-binding protein G(I)/G(S)/G(O) subunit gamma-3 [K04540]
  116660433: guanine nucleotide-binding protein G(I)/G(S)/G(O) subunit gamma-4-like [K04541]
  GNG4 (116667292): guanine nucleotide-binding protein G(I)/G(S)/G(O) subunit gamma-4 [K04541]
  GNG5 (102504441): guanine nucleotide-binding protein G(I)/G(S)/G(O) subunit gamma-5 [K04542]
  GNG7 (116659069): guanine nucleotide-binding protein G(I)/G(S)/G(O) subunit gamma-7 [K04543]
  GNG8 (106728499): guanine nucleotide-binding protein G(I)/G(S)/G(O) subunit gamma-8 isoform X1 [K04544]
  GNG10 (116663227): guanine nucleotide-binding protein G(I)/G(S)/G(O) subunit gamma-10 [K04545]
  GNG11 (116664980): guanine nucleotide-binding protein G(I)/G(S)/G(O) subunit gamma-11 [K04546]
  GNG13 (102506248): guanine nucleotide-binding protein G(I)/G(S)/G(O) subunit gamma-13 [K04547]
  GNGT1 (116665109): guanine nucleotide-binding protein G(T) subunit gamma-T1 [K04548]
  GNGT2 (106730907): guanine nucleotide-binding protein G(I)/G(S)/G(O) subunit gamma-T2 isoform X1 [K04549]
  ADCYAP1R1 (102520134): pituitary adenylate cyclase-activating polypeptide type I receptor isoform X1 [K04587]
  GNAI3 (102504487): guanine nucleotide-binding protein G(i) subunit alpha [K04630]
  GNAI1 (102518290): guanine nucleotide-binding protein G(i) subunit alpha-1 isoform X1 [K04630]
  GNAI2 (102522331): guanine nucleotide-binding protein G(i) subunit alpha-2 [K04630]
  102509921: neuroendocrine secretory protein 55 [K04632]
  102513869: guanine nucleotide-binding protein G(s) subunit alpha isoform X1 [K04632]
  GNAQ (102508547): guanine nucleotide-binding protein G(q) subunit alpha isoform X1 [K04634]
  CACNA1C (102524149): LOW QUALITY PROTEIN: voltage-dependent L-type calcium channel subunit alpha-1C [K04850]
  CACNA1D (102504854): voltage-dependent L-type calcium channel subunit alpha-1D isoform X1 [K04851]
  CACNA1G (102516248): voltage-dependent T-type calcium channel subunit alpha-1G isoform X1 [K04854]
  CACNA1H (102511169): voltage-dependent T-type calcium channel subunit alpha-1H isoform X1 [K04855]
  CACNA1I (102511345): LOW QUALITY PROTEIN: voltage-dependent T-type calcium channel subunit alpha-1I [K04856]
  ITPR1 (102521814): inositol 1,4,5-trisphosphate receptor type 1 isoform X1 [K04958]
  ITPR3 (102524078): inositol 1,4,5-trisphosphate receptor type 3 isoform X1 [K04960]
  RYR1 (102516436): LOW QUALITY PROTEIN: ryanodine receptor 1 [K04961]
  RYR2 (102523222): ryanodine receptor 2 [K04962]
  RYR3 (102522121): ryanodine receptor 3 isoform X1 [K04963]
  KCNJ3 (102520891): G protein-activated inward rectifier potassium channel 1 isoform X1 [K04997]
  KCNJ5 (102521489): G protein-activated inward rectifier potassium channel 4 [K04999]
  KCNJ6 (102504753): G protein-activated inward rectifier potassium channel 2 [K05000]
  KCNJ9 (106728853): G protein-activated inward rectifier potassium channel 3 isoform X1 [K05002]
  GRIA1 (102513727): glutamate receptor 1 isoform X1 [K05197]
  GRIA2 (102509459): LOW QUALITY PROTEIN: glutamate receptor 2 [K05198]
  GRIA3 (102508750): glutamate receptor 3 isoform X1 [K05199]
  GRIA4 (102513507): glutamate receptor 4 isoform X2 [K05200]
  GRIN1 (102506181): glutamate receptor ionotropic, NMDA 1 isoform X1 [K05208]
  GRIN2A (102503788): glutamate receptor ionotropic, NMDA 2A [K05209]
  GRIN2B (102517500): glutamate receptor ionotropic, NMDA 2B [K05210]
  GRIN2C (102516268): glutamate receptor ionotropic, NMDA 2C isoform X1 [K05211]
  GRIN2D (102522985): glutamate receptor ionotropic, NMDA 2D isoform X1 [K05212]
  ADCYAP1 (102510668): pituitary adenylate cyclase-activating polypeptide [K05262]
  PLCB3 (102505338): 1-phosphatidylinositol 4,5-bisphosphate phosphodiesterase beta-3 isoform X1 [K05858; EC 3.1.4.11]
  PLCB2 (102509058): 1-phosphatidylinositol 4,5-bisphosphate phosphodiesterase beta-2 isoform X3 [K05858; EC 3.1.4.11]
  PLCB4 (102513431): 1-phosphatidylinositol 4,5-bisphosphate phosphodiesterase beta-4 isoform X1 [K05858; EC 3.1.4.11]
  PLCB1 (102513996): 1-phosphatidylinositol 4,5-bisphosphate phosphodiesterase beta-1 isoform X1 [K05858; EC 3.1.4.11]
  CREB1 (102508765): cyclic AMP-responsive element-binding protein 1 isoform X1 [K05870]
  PRKG1 (102509252): cGMP-dependent protein kinase 1 isoform X1 [K07376; EC 2.7.11.12]
  GNB3 (102509553): guanine nucleotide-binding protein G(I)/G(S)/G(T) subunit beta-3 [K07825]
  GNG2 (106730449): guanine nucleotide-binding protein G(I)/G(S)/G(O) subunit gamma-2 [K07826]
  RASD1 (102524468): RAS, dexamethasone-induced Ras-related protein 1 [K07843]
  ADCY1 (102517882): LOW QUALITY PROTEIN: adenylate cyclase type 1 [K08041; EC 4.6.1.1]
  ADCY2 (102510993): adenylate cyclase type 2 isoform X1 [K08042; EC 4.6.1.1]
  ADCY3 (102512950): adenylate cyclase type 3 isoform X1 [K08043; EC 4.6.1.1]
  ADCY4 (102524031): adenylate cyclase type 4 isoform X1 [K08044; EC 4.6.1.1]
  ADCY5 (102503785): adenylate cyclase type 5 isoform X1 [K08045; EC 4.6.1.1]
  ADCY6 (102519611): adenylate cyclase type 6 isoform X1 [K08046; EC 4.6.1.1]
  ADCY7 (102524614): adenylate cyclase type 7 isoform X1 [K08047; EC 4.6.1.1]
  ADCY8 (102521259): adenylate cyclase type 8 isoform X1 [K08048; EC 4.6.1.1]
  ADCY9 (102505261): LOW QUALITY PROTEIN: adenylate cyclase type 9 [K08049; EC 4.6.1.1]
  102504883: adenylate cyclase type 10 isoform X9 [K11265; EC 4.6.1.1]
  ADCY10 (102505256): adenylate cyclase type 10 [K11265; EC 4.6.1.1]
  GUCY1A1 (102508002): guanylate cyclase soluble subunit alpha-1 isoform X1 [K12318; EC 4.6.1.2]
  GUCY1A2 (102523651): guanylate cyclase soluble subunit alpha-2 isoform X1 [K12318; EC 4.6.1.2]
  GUCY1B1 (102508234): LOW QUALITY PROTEIN: guanylate cyclase soluble subunit beta-1 [K12319; EC 4.6.1.2]
  102510749: LOW QUALITY PROTEIN: guanylate cyclase soluble subunit beta-2 [K12319; EC 4.6.1.2]
  NOS1 (102508946): nitric oxide synthase, brain isoform X1 [K13240; EC 1.14.13.39]
  C21H1orf226 (102514005): carboxyl-terminal PDZ ligand of neuronal nitric oxide synthase protein [K16513]
  PRKG2 (102519263): cGMP-dependent protein kinase 2 isoform X2 [K19477; EC 2.7.11.12]
  PRKCB (102511859): protein kinase C beta type isoform X1 [K19662; EC 2.7.11.13]
  PRKCG (102513516): protein kinase C gamma type [K19663; EC 2.7.11.13]
  PER1 (102518076): period circadian protein 1 [K21944]
  PER3 (102504743): period circadian protein 3 [K21945]
